(R)-pantothenate biosynthesis in Shewanella baltica OS155

Class: Cofactor biosynthesis. Proteins placed by automatic annotation (unreviewed entries).

Sub-pathway: (R)-pantoate from 3-methyl-2-oxobutanoate
Step 1 of 2: 3-methyl-2-oxobutanoate hydroxymethyltransferase (EC 2.1.2.11). Genes: panB (Sbal_2858, A3D6H9), panB (Sbal_3494, A3D8A8)
  (6R)-5,10-methylene-5,6,7,8-tetrahydrofolate + 3-methyl-2-oxobutanoate + H2O = 2-dehydropantoate + (6S)-5,6,7,8-tetrahydrofolate [RHEA:11824]
Step 2 of 2: 2-dehydropantoate 2-reductase (EC 1.1.1.169). Genes: Sbal_0708 (A3D0H3)
  (R)-pantoate + NADP(+) = 2-dehydropantoate + NADPH + H(+) [RHEA:16233]
